Organism: Actinidia chinensis
Source: MapMan bin assignment (PLAZA 5.0)

Nitrogen assimilation (49):
Actinidia17305, Actinidia14107, Actinidia08523, Actinidia32501, Actinidia00438, Actinidia33336, Actinidia01033, Actinidia35945, Actinidia07165, Actinidia34209, Actinidia11527, Actinidia21072, Actinidia15070, Actinidia14858, Actinidia35763, Actinidia19598, Actinidia12058, Actinidia08968, Actinidia11163, Actinidia13208, Actinidia32131, Actinidia08782, Actinidia21741, Actinidia15833, Actinidia09260,
Actinidia40203, Actinidia18890, Actinidia10251, Actinidia29049, Actinidia17946, Actinidia22738, Actinidia16623, Actinidia06486, Actinidia08638, Actinidia02592, Actinidia08036, Actinidia31227, Actinidia17203, Actinidia13313, Actinidia23027, Actinidia12145, Actinidia19272, Actinidia31762, Actinidia12059, Actinidia38616, Actinidia14108, Actinidia02112, Actinidia08963, Actinidia13624

Sulfur assimilation (15):
Actinidia04439, Actinidia04503, Actinidia05508, Actinidia06913, Actinidia15409, Actinidia16339, Actinidia16428, Actinidia16974, Actinidia22082, Actinidia26795, Actinidia26905, Actinidia30552, Actinidia30882, Actinidia32840, Actinidia40111

Phosphorus assimilation (44):
Actinidia18560 Actinidia17560 Actinidia22352 Actinidia20823 Actinidia35801 Actinidia03289 Actinidia40474 Actinidia06712 Actinidia34194 Actinidia33218 Actinidia37781 Actinidia13694 Actinidia31966 Actinidia04063 Actinidia21984 Actinidia31967 Actinidia16602 Actinidia38408 Actinidia13239 Actinidia15779 Actinidia15520 Actinidia03849 Actinidia01849 Actinidia30164 Actinidia03959
Actinidia32223 Actinidia34191 Actinidia33217 Actinidia17071 Actinidia04448 Actinidia35867 Actinidia39991 Actinidia18442 Actinidia30541 Actinidia33190 Actinidia33481 Actinidia31639 Actinidia08624 Actinidia26231 Actinidia17744 Actinidia23066 Actinidia01848 Actinidia01880 Actinidia04449

Metal homeostasis (78):
Actinidia38158, Actinidia29428, Actinidia11340, Actinidia36394, Actinidia31235, Actinidia13705, Actinidia22876, Actinidia34150, Actinidia07813, Actinidia33909, Actinidia36395, Actinidia00412, Actinidia29720, Actinidia23910, Actinidia31063, Actinidia18034, Actinidia00659, Actinidia13812, Actinidia34436, Actinidia19357, Actinidia29157, Actinidia39893, Actinidia06847, Actinidia17442, Actinidia01649,
Actinidia23209, Actinidia29061, Actinidia29075, Actinidia35522, Actinidia14192, Actinidia29771, Actinidia02462, Actinidia13655, Actinidia34715, Actinidia11557, Actinidia20883, Actinidia17543, Actinidia33005, Actinidia10704, Actinidia31099, Actinidia01415, Actinidia22974, Actinidia05126, Actinidia12492, Actinidia08678, Actinidia02421, Actinidia04455, Actinidia05493, Actinidia17243, Actinidia39652,
Actinidia02952, Actinidia34717, Actinidia02827, Actinidia05890, Actinidia02716, Actinidia23444, Actinidia40205, Actinidia04410, Actinidia19392, Actinidia27148, Actinidia28011, Actinidia08573, Actinidia35429, Actinidia16333, Actinidia02828, Actinidia20532, Actinidia04904, Actinidia01507, Actinidia27632, Actinidia37956, Actinidia36612, Actinidia35313, Actinidia40062, Actinidia01681, Actinidia37637,
Actinidia24146, Actinidia17478, Actinidia09958

MapMan bin: Nutrient uptake
Identifier: 25
Child terms with annotated genes: Nutrient uptake > nitrogen assimilation (49); Nutrient uptake > sulfur assimilation (15); Nutrient uptake > phosphorus assimilation (44); Nutrient uptake > metal homeostasis (78)
